External stimuli response > pathogen > defense mechanisms > systemic acquired resistance (SAR)
Beta vulgaris, MapMan bin assignment (PLAZA 5.0)

Identifier: 26.9.3.1
Parent bin: External stimuli response > pathogen > defense mechanisms
Child terms with annotated genes: External stimuli response > pathogen > defense mechanisms > systemic acquired resistance (SAR) > regulatory protein (NPR1) (1); External stimuli response > pathogen > defense mechanisms > systemic acquired resistance (SAR) > NPR1-interactive transcription factor (TGA) (2); External stimuli response > pathogen > defense mechanisms > systemic acquired resistance (SAR) > regulatory protein (SNI1) (1); External stimuli response > pathogen > defense mechanisms > systemic acquired resistance (SAR) > regulatory protein (CBP60/SARD) (11); External stimuli response > pathogen > defense mechanisms > systemic acquired resistance (SAR) > pipecolic acid metabolism (3)

External stimuli response > pathogen > defense mechanisms > systemic acquired resistance (SAR) > regulatory protein (NPR1) (1):
EL10Ac8g19183

External stimuli response > pathogen > defense mechanisms > systemic acquired resistance (SAR) > NPR1-interactive transcription factor (TGA) (2):
EL10Ac2g02770, EL10Ac3g07239

External stimuli response > pathogen > defense mechanisms > systemic acquired resistance (SAR) > regulatory protein (SNI1) (1):
EL10Ac8g20474

External stimuli response > pathogen > defense mechanisms > systemic acquired resistance (SAR) > regulatory protein (CBP60/SARD) (11):
EL10Ac4g09854 EL10Ac4g09852 EL10Ac4g09835 EL10Ac4g09858 EL10Ac5g10822 EL10Ac5g11474 EL10Ac8g18272 EL10Ac4g09851 EL10Ac3g07288 EL10Ac4g09860 EL10Ac8g20613

External stimuli response > pathogen > defense mechanisms > systemic acquired resistance (SAR) > pipecolic acid metabolism (3):
EL10Ac2g02417, EL10Ac3g05401, EL10Ac6g15690
